zealexin biosynthesis

Organism: Zea mays
Source: CornCyc table of 20230103 (computationally predicted pathway/genome database)

Reaction steps:
1. (2E,6E)-farnesyl diphosphate => (S)-β-bisabolene + diphosphate (EC 4.2.3.55; RXN-8429)
   enzyme: santalene synthase, encoded by Zm00001eb415160, TPS10, TPS6
2. (S)-β-bisabolene => (S)-β-macrocarpene (EC 5.5.1.17; RXN-11903)
   enzyme: (S)-β-macrocarpene synthase, encoded by Zm00001eb374210, Zm00001eb412960, Zm00001eb412970, Zm00001eb412980, Zm00001eb412990, TPS6
3. (S)-β-macrocarpene + a reduced [NADPH-hemoprotein reductase] + dioxygen => [(4S)-4-(5,5-dimethylcyclohex-1-en-1-yl)-cyclohex-1-en-1-yl] methanol + an oxidized [NADPH-hemoprotein reductase] + H2O (RXN-12656)
   enzyme: enzyme, encoded by CYP71Z18
4. [(4S)-4-(5,5-dimethylcyclohex-1-en-1-yl)-cyclohex-1-en-1-yl] methanol + dioxygen + a reduced [NADPH-hemoprotein reductase] => (4S)-4-(5,5-dimethylcyclohex-1-en-1-yl)cyclohex-1-ene-1-carbaldehyde + 2 H2O + an oxidized [NADPH-hemoprotein reductase] (RXN-12657)
   enzyme: enzyme, encoded by CYP71Z18
5. (4S)-4-(5,5-dimethylcyclohex-1-en-1-yl)cyclohex-1-ene-1-carbaldehyde + a reduced [NADPH-hemoprotein reductase] + dioxygen => zealexin A1 + an oxidized [NADPH-hemoprotein reductase] + H2O + H+ (RXN-12605)
   enzyme: enzyme, encoded by CYP71Z18
6. zealexin A1 => zealexin A3 (RXN-12607)
   no enzyme is linked to this step in the database
7. zealexin A3 => zealexin C3 (RXN-19640)
   no enzyme is linked to this step in the database
8. zealexin A3 + an oxidized electron carrier => zealexin A4 + a reduced two electron carrier (RXN-19948)
   no enzyme is linked to this step in the database
   follows step 6
9. zealexin A1 => zealexin A2 (RXN-12606)
   no enzyme is linked to this step in the database
   follows step 5
10. zealexin A1 + an oxidized electron carrier => zealexin B1 + a reduced two electron carrier (RXN-12608)
   no enzyme is linked to this step in the database
   follows step 5

Genes (9): Zm00001eb415160, TPS10, TPS6, Zm00001eb374210, Zm00001eb412960, Zm00001eb412970, Zm00001eb412980, Zm00001eb412990, CYP71Z18

Identifier: PWY-6888
Pathway class: Sesquiterpenoid Biosynthesis; Terpenoid Phytoalexin Biosynthesis
Expected taxonomic range: Viridiplantae
Expected taxonomic range: Viridiplantae
References: PMID 21690302, 12127586, 18524777, 15075399

Summary (from the reference record of this pathway):
General Background Zealexins are a class of nonvolatile sesquiterpenoid defense compounds found in maize. They are produced in response to a wide variety of biotic threats, including Fusarium graminearum and other fungi as well as Ostrinia nubilalis. Jasmonic acid and ethylene can also work synergistically to promote zealexin production. Zealexins can also be detected in the scutella of 23 diverse maize inbred lines suggesting that these compounds are broadly or universally expressed among all maize varieties [PMID 21690302]. Importantly, at physiologically relevant concentrations, zealexin A1 and zealexin A3 exhibit anti-fungal activity against a number of species, with zealexin A1 acting against a larger number of tested species. Zealexin A2 does not show evidence of anti-fungal activity against the tested species, while the anti-fungal properties of zealexin B1 remain to be investigated [PMID 21690302]. About This Pathway Although many of the compounds in this pathway have been identified experimentally, notably zealexin A1, A2, A3, and B1 [PMID 21690302] the overall pathway scheme is proposed largely based on the sequence of enzymatic activities observed in other terpenoid biosynthetic routes, such as juvenile hormone III biosynthesis I [PMID 12127586]. Several lines of evidence suggest that zealexin production depends on the activity of TERPENE SYNTHASE6 (TPS6) and TPS11 (not shown, Genbank: EU716166, UniProt Q1EG72) [PMID 18524777], including the increased level of TPS6 and TPS11 transcripts that accumulate prior to zealexin accumulation [PMID 21690302]. TPS4 (from B73; Genbank: AY518310, UniProt Q6JD73) and TPS5 (from Delprim; Genbank:AY518313, UniProt Q6JD70 also catalyze the production of β-bisabolene [PMID 15075399] and may feed into the zealexin biosynthetic pathway. It is notable that TPS4 transcript levels rise in juvenile sheath tissue in response to herbivory [PMID 15075399]. The next set of three reactions are likely catalyzed by a cytochrome p450 enzyme and the predicted NADPH cofactor and oxygen input have been included on that basis. This series of alcohol to aldehyde to carboxylic acid transformations depicted to lead to the production of zealexin A1 have been observed for several other p450 enzymes that act in plant secondary metabolism, such as those that participate in costunolide biosynthesis. A hydroxylase would be required for the production of zealixins A2 and A3, whereas a desaturase could catalyze the production of zealexin B1 from A1. Identification of all of these enzymes will lead to a better understanding of this overall pathway and its role in maize defense against fungi, herbivory, and other biotic threats.
